Pathway: Histidine metabolism - Lachnoanaerobaculum gingivalis
KEGG pathway lgg00340
Organism: Lachnoanaerobaculum gingivalis (Prokaryotes > Bacteria > Clostridia > Lachnoanaerobaculum)
Derived from the reference map by orthology, which does not show that the pathway is active here.
Class: Metabolism > Amino acid metabolism

Reactions
* Phosphoribosyl-AMP => 5-(5-Phospho-D-ribosylaminoformimino)-1-(5-phosphoribosyl)-imidazole-4-carboxamide. Phosphoribosyl-AMP + H2O <=> 5-(5-Phospho-D-ribosylaminoformimino)-1-(5-phosphoribosyl)-imidazole-4-carboxamide (R04037, EC 3.5.4.19). Catalysed by phosphoribosyl-AMP cyclohydrolase: QJR73_04155.
* Imidazole-4-acetaldehyde => Imidazole-4-acetate. Imidazole-4-acetaldehyde + NAD+ + H2O <=> Imidazole-4-acetate + NADH + H+ (R04065, EC 1.2.1.3). Catalysed by aldehyde dehydrogenase (NAD+): QJR73_00975, QJR73_04960.
